Riboflavin biosynthesis in Pueribacillus theae

Class: Cofactor biosynthesis. Proteins placed by automatic annotation (unreviewed entries).

Sub-pathway: 2-hydroxy-3-oxobutyl phosphate from D-ribulose 5-phosphate
Step 1 of 1: 3,4-dihydroxy-2-butanone-4-phosphate synthase (EC 4.1.99.12); GTP cyclohydrolase II (EC 3.5.4.25). Genes: ribBA (DCC39_06350, A0A2U1K4G2)
  D-ribulose 5-phosphate = (2S)-2-hydroxy-3-oxobutyl phosphate + formate + H(+) [RHEA:18457]
  GTP + 4 H2O = 2,5-diamino-6-hydroxy-4-(5-phosphoribosylamino)-pyrimidine + formate + 2 phosphate + 3 H(+) [RHEA:23704]

Sub-pathway: 5-amino-6-(D-ribitylamino)uracil from GTP
Step 2 of 4: diaminohydroxyphosphoribosylaminopyrimidine deaminase (EC 3.5.4.26); 5-amino-6-(5-phosphoribosylamino)uracil reductase (EC 1.1.1.193). Genes: ribD (DCC39_06360, A0A2U1K4J3)
  2,5-diamino-6-hydroxy-4-(5-phosphoribosylamino)-pyrimidine + H2O + H(+) = 5-amino-6-(5-phospho-D-ribosylamino)uracil + NH4(+) [RHEA:21868]
  5-amino-6-(5-phospho-D-ribitylamino)uracil + NADP(+) = 5-amino-6-(5-phospho-D-ribosylamino)uracil + NADPH + H(+) [RHEA:17845]

Sub-pathway: riboflavin from 2-hydroxy-3-oxobutyl phosphate and 5-amino-6-(D-ribitylamino)uracil
Step 1 of 2: 6,7-dimethyl-8-ribityllumazine synthase (EC 2.5.1.78). Genes: ribH (DCC39_06345, A0A2U1K4J2)
  (2S)-2-hydroxy-3-oxobutyl phosphate + 5-amino-6-(D-ribitylamino)uracil = 6,7-dimethyl-8-(1-D-ribityl)lumazine + phosphate + 2 H2O + H(+) [RHEA:26152]
